A KEGG organism pathway
Organism: Aeromicrobium duanguangcaii (Prokaryotes > Bacteria > Actinomycetota > Aeromicrobium)
Genes are placed on KEGG's reference pathway by orthology. The organism may not use every step.
Only part of this genome's gene assignments is listed here.

[Genes]
NP095_14405: ATP-dependent 6-phosphofructokinase [K00850; EC 2.7.1.11]
NP095_01355: RNA degradosome polyphosphate kinase [K00937; EC 2.7.4.1]
NP095_09600: polyribonucleotide nucleotidyltransferase [K00962; EC 2.7.7.8]
eno (NP095_03255): enolase 1/2/3 [K01689; EC 4.2.1.11]
rho (NP095_10700): transcription termination factor Rho [K03628]
NP095_05370: RecQ family ATP-dependent DNA helicase [K03654; EC 5.6.2.4]
dnaK (NP095_13880): molecular chaperone DnaK [K04043]
groL (NP095_02935): chaperonin GroEL [K04077; EC 5.6.1.7]
groL (NP095_13120): chaperonin GroEL [K04077; EC 5.6.1.7]

The pathway described above: RNA degradation - Aeromicrobium duanguangcaii
KEGG pathway adb03018
Class: Genetic Information Processing > Folding, sorting and degradation
